MapMan bin: Solute transport > carrier-mediated transport > MFS superfamily > small solute transporter (BT1)
Species: Solanum lycopersicum
Database: MapMan bin assignment (MapMan store resource 539)
Identifier: 24.2.2.5
Parent bin: Solute transport > carrier-mediated transport > MFS superfamily

Genes assigned to this bin (9):
LOC101247065, LOC101247542, LOC101255706, LOC101257938, LOC101259512, LOC101260056, Solyc06g054100, Solyc06g054110, Solyc09g090760
